Pathway: Ascorbate and aldarate metabolism - Planococcus donghaensis
KEGG pathway pdg00053
Organism: Planococcus donghaensis (Prokaryotes > Bacteria > Bacilli > Planococcus)
Genes are placed on KEGG's reference pathway by orthology. The organism may not use every step.
Class: Metabolism > Carbohydrate metabolism

[UDP-GlcA/GalA biosynthesis, UDP-Glc => UDP-GlcA => UDP-GalA (module M00999, complete in this genome)]
(1) UDP-glucose => UDP-glucuronate. UDP-glucose + H2O + 2 NAD+ <=> UDP-glucuronate + 2 NADH + 2 H+ (R00286, EC 1.1.1.22). Catalysed by UDPglucose 6-dehydrogenase: BCM40_03575, BCM40_03985.
(2) UDP-glucuronate <=> UDP-D-galacturonate (R01385, EC 5.1.3.6). Catalysed by UDP-glucuronate 4-epimerase: BCM40_03580.

[Further reactions]
  D-Glucuronolactone <=> D-Glucarate. D-Glucuronolactone + NAD+ + 2 H2O <=> D-Glucarate + NADH + H+ (R02957, EC 1.2.1.3). Catalysed by aldehyde dehydrogenase (NAD+): BCM40_04885, BCM40_12040.
  2,5-Dioxopentanoate <=> 2-Oxoglutarate. 2,5-Dioxopentanoate + NADP+ + H2O <=> 2-Oxoglutarate + NADPH + H+ (R00264, EC 1.2.1.3). Catalysed by aldehyde dehydrogenase (NAD+): BCM40_04885, BCM40_12040.

[Modules complete in this genome]
  UDP-GlcA/GalA biosynthesis, UDP-Glc => UDP-GlcA => UDP-GalA (M00999)
